Glutathione metabolism in Lentithecium fluviatile CBS 122367

Class: Sulfur metabolism. Proteins placed by automatic annotation (unreviewed entries).

Member: glutathione gamma-glutamate hydrolase (EC 3.4.19.13); gamma-glutamyltransferase (EC 2.3.2.2). Genes: K458DRAFT_477495 (A0A6G1J2N4)
  glutathione + H2O = L-cysteinylglycine + L-glutamate [RHEA:28807]
  an N-terminal (5-L-glutamyl)-[peptide] + an alpha-amino acid = 5-L-glutamyl amino acid + an N-terminal L-alpha-aminoacyl-[peptide] [RHEA:23904]
  an S-substituted glutathione + H2O = an S-substituted L-cysteinylglycine + L-glutamate [RHEA:59468]
